Purine nucleoside salvage in Acanthisitta chloris

Class: Purine metabolism. Proteins placed by automatic annotation (unreviewed entries).

Member: purine-nucleoside phosphorylase (EC 2.4.2.1). Genes: N310_09513 (A0A091MRH3)
  guanosine + phosphate = alpha-D-ribose 1-phosphate + guanine [RHEA:13233]
  inosine + phosphate = alpha-D-ribose 1-phosphate + hypoxanthine [RHEA:27646]
  2'-deoxyguanosine + phosphate = 2-deoxy-alpha-D-ribose 1-phosphate + guanine [RHEA:27738]
  2'-deoxyinosine + phosphate = 2-deoxy-alpha-D-ribose 1-phosphate + hypoxanthine [RHEA:27750]
